N-acetylmuramate degradation in Streptomyces buecherae

Class: Amino-sugar metabolism. Proteins placed by automatic annotation (unreviewed entries).

Member: N-acetylmuramic acid 6-phosphate etherase (EC 4.2.1.126). Genes: murQ (HUT08_14470, A0A7H8N878)
  N-acetyl-D-muramate 6-phosphate + H2O = N-acetyl-D-glucosamine 6-phosphate + (R)-lactate [RHEA:26410]
